Tetrahydrofolate biosynthesis in Mongoliitalea lutea

Class: Cofactor biosynthesis. Proteins placed by automatic annotation (unreviewed entries).

Sub-pathway: 2-amino-4-hydroxy-6-hydroxymethyl-7,8-dihydropteridine diphosphate from 7,8-dihydroneopterin triphosphate
Step 3 of 4: dihydroneopterin aldolase (EC 4.1.2.25). Genes: folB (GCM10008106_34300, A0A8J3D1Z3)
  7,8-dihydroneopterin = 6-hydroxymethyl-7,8-dihydropterin + glycolaldehyde [RHEA:10540]

Sub-pathway: 5,6,7,8-tetrahydrofolate from 7,8-dihydrofolate
Step 1 of 1: dihydrofolate reductase (EC 1.5.1.3). Genes: dfrA (GCM10008106_04530, A0A8J3G3Z8)
  (6S)-5,6,7,8-tetrahydrofolate + NADP(+) = 7,8-dihydrofolate + NADPH + H(+) [RHEA:15009]

Not placed at a step:
Other members. Genes: folK (GCM10008106_15800, A0A8J3CWW5)
